Organism: Oryza barthii

Inferred computationally, by protein orthology, from the curated rice pathway; names of forms and residue numbers follow that pathway's proteins.

Steps:

Reaction 1: Transcription of OsETR2
Outputs: OBART04G02420
Takes place in: nucleoplasm

Members (1): OBART04G02420

These steps make up the pathway: Ethylene mediated signaling
Plant Reactome R-OBA-5225756; GO: ethylene-activated signaling pathway (GO:0009873)

Part of: Ethylene biosynthesis and signaling